Menaquinone biosynthesis in Desulfitobacterium metallireducens DSM 15288

Class: Quinol/quinone metabolism. Proteins placed by automatic annotation (unreviewed entries).

Sub-pathway: menaquinol from 1,4-dihydroxy-2-naphthoate
Step 1 of 2: 1,4-dihydroxy-2-naphthoate polyprenyltransferase (EC 2.5.1.74). Genes: menA (DESME_05385, W0E710)
  an all-trans-polyprenyl diphosphate + 1,4-dihydroxy-2-naphthoate + H(+) = a 2-demethylmenaquinol + CO2 + diphosphate [RHEA:26478]
Step 2 of 2: demethylmenaquinone methyltransferase (EC 2.1.1.163). Genes: menG (DESME_06175, W0EB06)
  a 2-demethylmenaquinol + S-adenosyl-L-methionine = a menaquinol + S-adenosyl-L-homocysteine + H(+) [RHEA:42640]

Not placed at a step:
Member: o-succinylbenzoate synthase (EC 4.2.1.113). Genes: menC (DESME_13405, W0EEG5)
  (1R,6R)-6-hydroxy-2-succinyl-cyclohexa-2,4-diene-1-carboxylate = 2-succinylbenzoate + H2O [RHEA:10196]
Member: o-succinylbenzoate--CoA ligase (EC 6.2.1.26). Genes: menE (DESME_13410, W0EFD1)
  2-succinylbenzoate + ATP + CoA = 2-succinylbenzoyl-CoA + AMP + diphosphate [RHEA:17009]
Member: 2-succinyl-5-enolpyruvyl-6-hydroxy-3-cyclohexene-1-carboxylic-acid synthase (EC 2.2.1.9). Genes: menD (DESME_13425, W0EAW6)
  isochorismate + 2-oxoglutarate + H(+) = 5-enolpyruvoyl-6-hydroxy-2-succinyl-cyclohex-3-ene-1-carboxylate + CO2 [RHEA:25593]
Member: 2-succinyl-6-hydroxy-2,4-cyclohexadiene-1-carboxylate synthase (EC 4.2.99.20). Genes: menH (DESME_13420, W0EFR0)
  5-enolpyruvoyl-6-hydroxy-2-succinyl-cyclohex-3-ene-1-carboxylate = (1R,6R)-6-hydroxy-2-succinyl-cyclohexa-2,4-diene-1-carboxylate + pyruvate [RHEA:25597]
Member: 1,4-dihydroxy-2-naphthoyl-CoA synthase (EC 4.1.3.36). Genes: menB (DESME_13415, W0EAL6)
  2-succinylbenzoyl-CoA + H(+) = 1,4-dihydroxy-2-naphthoyl-CoA + H2O [RHEA:26562]
